One subsystem of Haecon_GEMv03 (haecon-GEM), a genome-scale metabolic model of Haemonchus contortus: 57 reactions and 11 genes.

reaction | equation | compartment | EC | gene rule | PMID
MAR03107 | docosanoyl-CoA + FAD -> (2E)-docosenoyl-CoA + FADH2 | mitochondria | 1.3.8.7, 1.3.8.8, 1.3.8.9, 1.3.99.- | V3C99_001197 or V3C99_013637 | -
MAR03108 | (2E)-docosenoyl-CoA + H2O -> 3-hydroxydocosanoyl-CoA | mitochondria | 4.2.1.17 | V3C99_005832 | -
MAR03109 | 3-hydroxydocosanoyl-CoA + NAD+ -> 3-oxodocosanoyl-CoA + H+ + NADH | mitochondria | 1.1.1.35, 1.1.1.211 | V3C99_005832 and V3C99_009075 and V3C99_018939 | -
MAR03110 | 3-oxodocosanoyl-CoA + CoA -> acetyl-CoA + eicosanoyl-CoA | mitochondria | 2.3.1.16, 1.1.1.211 | V3C99_000507 and V3C99_002456 and V3C99_005832 | -
MAR03111 | eicosanoyl-CoA + FAD -> (2E)-eicosenoyl-CoA + FADH2 | mitochondria | 1.3.8.7, 1.3.8.8, 1.3.8.9, 1.3.99.- | V3C99_001197 or V3C99_013637 | -
MAR03112 | (2E)-eicosenoyl-CoA + H2O -> 3-hydroxyeicosanoyl-CoA | mitochondria | 4.2.1.17 | V3C99_005832 | -
MAR03113 | 3-hydroxyeicosanoyl-CoA + NAD+ -> 3-oxoeicosanoyl-CoA + H+ + NADH | mitochondria | 1.1.1.35, 1.1.1.211 | V3C99_005832 and V3C99_009075 and V3C99_018939 | -
MAR03114 | 3-oxoeicosanoyl-CoA + CoA -> acetyl-CoA + stearoyl-CoA | mitochondria | 2.3.1.16, 1.1.1.211 | V3C99_000507 and V3C99_002456 and V3C99_005832 | -
MAR03115 | FAD + stearoyl-CoA -> (2E)-octadecenoyl-CoA + FADH2 | mitochondria | 1.3.8.7, 1.3.8.8, 1.3.8.9, 1.3.99.- | V3C99_001197 or V3C99_013637 | -
MAR03116 | (2E)-octadecenoyl-CoA + H2O -> 3-hydroxyoctadecanoyl-CoA | mitochondria | 4.2.1.17 | V3C99_005832 | -
MAR03117 | 3-hydroxyoctadecanoyl-CoA + NAD+ -> 3-oxooctadecanoyl-CoA + H+ + NADH | mitochondria | 1.1.1.35, 1.1.1.211 | V3C99_005832 and V3C99_009075 and V3C99_018939 | -
MAR03118 | 3-oxooctadecanoyl-CoA + CoA -> acetyl-CoA + palmitoyl-CoA | mitochondria | 2.3.1.16, 1.1.1.211 | V3C99_000507 and V3C99_002456 and V3C99_005832 | -
palmitoyl-CoA:electron-transfer flavoprotein 2,3-oxidoreductase | FAD + palmitoyl-CoA -> (2E)-hexadecenoyl-CoA + FADH2 | mitochondria | 1.3.8.7, 1.3.8.8, 1.3.8.9, 1.3.99.-, 1.3.99.3 | V3C99_001197 or V3C99_013637 | 13295225, 1540149, 17603022, 1774065, 3597357, 6240978, 7876265
(S)-3-Hydroxyhexadecanoyl-CoA hydro-lyase | (2E)-hexadecenoyl-CoA + H2O -> (S)-3-hydroxyhexadecanoyl-CoA | mitochondria | 4.2.1.17 | V3C99_005832 | 8012501, 8188243, 1550553
(S)-3-Hydroxyhexadecanoyl-CoA:NAD+ oxidoreductase | (S)-3-hydroxyhexadecanoyl-CoA + NAD+ -> 3-oxopalmitoyl-CoA + H+ + NADH | mitochondria | 1.1.1.35, 1.1.1.211 | V3C99_005832 and V3C99_009075 and V3C99_018939 | 10231530, 10329704, 1550553, 1651711, 7150615, 8188243, 8687463, 9553139
myristoyl-CoA:acetylCoA C-myristoyltransferase | 3-oxopalmitoyl-CoA + CoA -> acetyl-CoA + myristoyl-CoA | mitochondria | 2.3.1.16, 1.1.1.211 | V3C99_000507 and V3C99_002456 and V3C99_005832 | 10706581, 1121274, 1679347, 3194209, 6378901, 8241273
tetradecanoyl-CoA:electron-transfer flavoprotein 2,3-oxidoreductase | FAD + myristoyl-CoA -> (2E)-tetradecenoyl-CoA + FADH2 | mitochondria | 1.3.8.7, 1.3.8.8, 1.3.8.9, 1.3.99.-, 1.3.3.6 | V3C99_001197 or V3C99_004769 or V3C99_013637 | 13295225, 1540149, 17603022, 1774065, 3597357, 6240978, 7876265
(S)-3-Hydroxytetradecanoyl-CoA hydro-lyase | (2E)-tetradecenoyl-CoA + H2O -> (S)-3-hydroxytetradecanoyl-CoA | mitochondria | 4.2.1.17 | V3C99_005832 | 8012501, 8188243, 1550553
(S)-3-Hydroxytetradecanoyl-CoA:NAD+ oxidoreductase | (S)-3-hydroxytetradecanoyl-CoA + NAD+ -> 3-oxotetradecanoyl-CoA + H+ + NADH | mitochondria | 1.1.1.35, 1.1.1.211 | V3C99_005832 and V3C99_009075 and V3C99_018939 | 10231530, 10329704, 1550553, 1651711, 7150615, 8188243, 8687463, 9553139
Lauroyl-CoA:acetyl-CoA C-acyltransferase | 3-oxotetradecanoyl-CoA + CoA -> acetyl-CoA + lauroyl-CoA | mitochondria | 2.3.1.16, 1.1.1.211 | V3C99_000507 and V3C99_002456 and V3C99_005832 | 1121274, 1679347, 3194209, 6378901, 8241273, 1550553
lauroyl-CoA:electron-transfer flavoprotein 2,3-oxidoreductase | FAD + lauroyl-CoA -> (2E)-dodecenoyl-CoA + FADH2 | mitochondria | 1.3.8.7, 1.3.8.8, 1.3.8.9, 1.3.99.-, 1.3.3.6 | V3C99_001197 or V3C99_013637 | 13295225, 1540149, 17603022, 1774065, 3597357, 6240978, 7876265
(S)-3-Hydroxydodecanoyl-CoA hydro-lyase | (2E)-dodecenoyl-CoA + H2O -> (S)-3-hydroxydodecanoyl-CoA | mitochondria | 1.3.3.6, 4.2.1.17 | V3C99_004001 or V3C99_005832 | 17603022, 1774065, 3597357, 6240978, 7876265, 8012501, 8188243, 13295248
(S)-3-hydroxydodecanoyl-CoA:NAD+ oxidoreductase | (S)-3-hydroxydodecanoyl-CoA + NAD+ -> 3-oxododecanoyl-CoA + H+ + NADH | mitochondria | 1.1.1.35, 1.1.1.211 | V3C99_005832 and V3C99_009075 and V3C99_018939 | 10231530, 10329704, 1550553, 1651711, 7150615, 8188243, 8687463, 9553139
Decanoyl-CoA:acetyl-CoA C-acyltransferase | 3-oxododecanoyl-CoA + CoA -> acetyl-CoA + decanoyl-CoA | mitochondria | 2.3.1.16, 1.1.1.211 | V3C99_000507 and V3C99_002456 and V3C99_005832 | 1121274, 1679347, 3194209, 6378901, 8241273, 1550553
decanoyl-CoA:electron-transfer flavoprotein 2,3-oxidoreductase | decanoyl-CoA + FAD -> (2E)-decenoyl-CoA + FADH2 | mitochondria | 1.3.8.7, 1.3.99.-, 1.3.3.6 | V3C99_004769 | 13295225, 3597357, 17603022, 1774065, 6240978, 7876265
(S)-Hydroxydecanoyl-CoA hydro-lyase | (2E)-decenoyl-CoA + H2O -> (S)-hydroxydecanoyl-CoA | mitochondria | 4.2.1.17 | V3C99_004001 or V3C99_005832 | 8012501, 8188243, 13295248
(S)-hydroxydecanoyl-CoA:NAD+ oxidoreductase | (S)-hydroxydecanoyl-CoA + NAD+ -> 3-oxodecanoyl-CoA + H+ + NADH | mitochondria | 1.1.1.35, 1.1.1.211 | V3C99_005832 and V3C99_009075 and V3C99_018939 | 10231530, 10329704, 1550553, 1651711, 7150615, 8188243, 8687463, 9553139
Octanoyl-CoA:acetyl-CoA C-acyltransferase | 3-oxodecanoyl-CoA + CoA -> acetyl-CoA + octanoyl-CoA | mitochondria | 2.3.1.16, 1.1.1.211 | V3C99_000507 and V3C99_002456 and V3C99_005832 | 1121274, 1679347, 3194209, 6378901, 8241273, 1550553
octanoyl-CoA:electron-transfer flavoprotein 2-oxidoreductase | FAD + octanoyl-CoA -> (2E)-octenoyl-CoA + FADH2 | mitochondria | 1.3.8.7, 1.3.99.-, 1.3.3.6 | V3C99_004769 | 17603022, 1774065, 13295225, 3597357, 6240978, 7876265
(S)-Hydroxyoctanoyl-CoA hydro-lyase | (2E)-octenoyl-CoA + H2O -> (S)-hydroxyoctanoyl-CoA | mitochondria | 4.2.1.17 | V3C99_004001 or V3C99_005832 | 8012501, 8188243, 13295248
(S)-hydroxyoctanoyl-CoA:NAD+ oxidoreductase | (S)-hydroxyoctanoyl-CoA + NAD+ -> 3-oxooctanoyl-CoA + H+ + NADH | mitochondria | 1.1.1.35, 1.1.1.211 | V3C99_005832 and V3C99_009075 and V3C99_018939 | 10231530, 10329704, 1550553, 1651711, 7150615, 8188243, 8687463, 9553139
Hexanoyl-CoA:acetyl-CoA C-acyltransferase | 3-oxooctanoyl-CoA + CoA -> acetyl-CoA + hexanoyl-CoA | mitochondria | 2.3.1.16, 1.1.1.211 | V3C99_000507 and V3C99_002456 and V3C99_005832 | 1121274, 1679347, 3194209, 6378901, 8241273, 1550553
hexanoyl-CoA:electron-transfer flavoprotein 2,3-oxidoreductase | FAD + hexanoyl-CoA -> (2E)-hexenoyl-CoA + FADH2 | mitochondria | 1.3.8.5, 1.3.3.6 | V3C99_004769 or V3C99_014903 or V3C99_014905 | 13295225, 3597357, 17603022, 1774065, 6240978, 7876265
(S)-Hydroxyhexanoyl-CoA hydro-lyase | (2E)-hexenoyl-CoA + H2O -> (S)-hydroxyhexanoyl-CoA | mitochondria | 4.2.1.17 | V3C99_004001 or V3C99_005832 | 8012501, 8188243, 13295248
(S)-hydroxyhexanoyl-CoA:NAD+ oxidoreductase | (S)-hydroxyhexanoyl-CoA + NAD+ -> 3-oxohexanoyl-CoA + H+ + NADH | mitochondria | 1.1.1.35, 1.1.1.211 | V3C99_005832 and V3C99_009075 and V3C99_018939 | 10231530, 10329704, 1550553, 1651711, 7150615, 8188243, 8687463, 9553139
butanoyl-CoA:acetyl-CoA C-butanoyltransferase | 3-oxohexanoyl-CoA + CoA -> acetyl-CoA + butyryl-CoA | mitochondria | 2.3.1.16, 1.1.1.211 | V3C99_000507 and V3C99_002456 and V3C99_005832 | 10806397, 1121274, 1679347, 1735445, 1979337, 2048733, 3194209, 6378901, 8241273, 1550553
MAR03398 | (9E)-tetradecenoyl-CoA + 6 CoA + 5 FAD + 6 H2O + 6 NAD+ -> 7 acetyl-CoA + 5 FADH2 + 6 H+ + 6 NADH | mitochondria | 4.2.1.17, 1.1.1.35, 1.1.1.211, 1.3.8.7, 1.3.8.8, 1.3.8.9, 2.3.1.16 | V3C99_000507 or V3C99_001197 or V3C99_002456 or V3C99_004001 or V3C99_005832 or V3C99_009075 or V3C99_013637 or V3C99_018939 | -
MAR03406 | (13Z)-octadecenoyl-CoA + 8 CoA + 7 FAD + 8 H2O + 8 NAD+ -> 9 acetyl-CoA + 7 FADH2 + 8 H+ + 8 NADH | mitochondria | 4.2.1.17, 1.1.1.35, 1.1.1.211, 1.3.8.7, 1.3.8.8, 1.3.8.9, 2.3.1.16 | V3C99_000507 or V3C99_001197 or V3C99_002456 or V3C99_004001 or V3C99_005832 or V3C99_009075 or V3C99_013637 or V3C99_018939 | -
MAR03407 | (9E)-octadecenoyl-CoA + 8 CoA + 7 FAD + 8 H2O + 8 NAD+ -> 9 acetyl-CoA + 7 FADH2 + 8 H+ + 8 NADH | mitochondria | 4.2.1.17, 1.1.1.35, 1.1.1.211, 1.3.8.7, 1.3.8.8, 1.3.8.9, 2.3.1.16 | V3C99_000507 or V3C99_001197 or V3C99_002456 or V3C99_004001 or V3C99_005832 or V3C99_009075 or V3C99_013637 or V3C99_018939 | -
MAR03408 | (7Z)-octadecenoyl-CoA + 8 CoA + 7 FAD + 8 H2O + 8 NAD+ -> 9 acetyl-CoA + 7 FADH2 + 8 H+ + 8 NADH | mitochondria | 4.2.1.17, 1.1.1.35, 1.1.1.211, 1.3.8.7, 1.3.8.8, 1.3.8.9, 2.3.1.16 | V3C99_000507 or V3C99_001197 or V3C99_002456 or V3C99_004001 or V3C99_005832 or V3C99_009075 or V3C99_013637 or V3C99_018939 | -
MAR03409 | (6Z,9Z)-octadecadienoyl-CoA + 8 CoA + 6 FAD + 8 H2O + 8 NAD+ -> 9 acetyl-CoA + 6 FADH2 + 8 H+ + 8 NADH | mitochondria | 4.2.1.17, 1.1.1.35, 1.1.1.211, 1.3.8.7, 1.3.8.8, 1.3.8.9, 2.3.1.16 | V3C99_000507 or V3C99_001197 or V3C99_002456 or V3C99_004001 or V3C99_005832 or V3C99_009075 or V3C99_013637 or V3C99_018939 | -
MAR03411 | 9-eicosenoyl-CoA + 9 CoA + 8 FAD + 9 H2O + 9 NAD+ -> 10 acetyl-CoA + 8 FADH2 + 9 H+ + 9 NADH | mitochondria | 4.2.1.17, 1.1.1.35, 1.1.1.211, 1.3.8.7, 1.3.8.8, 1.3.8.9, 2.3.1.16 | V3C99_000507 or V3C99_001197 or V3C99_002456 or V3C99_004001 or V3C99_005832 or V3C99_009075 or V3C99_013637 or V3C99_018939 | -
MAR03413 | (8Z,11Z)-eicosadienoyl-CoA + 9 CoA + 7 FAD + 9 H2O + 9 NAD+ -> 10 acetyl-CoA + 7 FADH2 + 9 H+ + 9 NADH | mitochondria | 4.2.1.17, 1.1.1.35, 1.1.1.211, 1.3.8.7, 1.3.8.8, 1.3.8.9, 2.3.1.16 | V3C99_000507 or V3C99_001197 or V3C99_002456 or V3C99_004001 or V3C99_005832 or V3C99_009075 or V3C99_013637 or V3C99_018939 | -
MAR03414 | (5Z,8Z,11Z)-eicosatrienoyl-CoA + 9 CoA + 6 FAD + 9 H2O + 9 NAD+ -> 10 acetyl-CoA + 6 FADH2 + 9 H+ + 9 NADH | mitochondria | 4.2.1.17, 1.1.1.35, 1.1.1.211, 1.3.8.7, 1.3.8.8, 1.3.8.9, 2.3.1.16 | V3C99_000507 or V3C99_001197 or V3C99_002456 or V3C99_004001 or V3C99_005832 or V3C99_009075 or V3C99_013637 or V3C99_018939 | -
MAR03416 | (11Z)-docosenoyl-CoA + 10 CoA + 9 FAD + 10 H2O + 10 NAD+ -> 11 acetyl-CoA + 9 FADH2 + 10 H+ + 10 NADH | mitochondria | 4.2.1.17, 1.1.1.35, 1.1.1.211, 1.3.8.7, 1.3.8.8, 1.3.8.9, 2.3.1.16 | V3C99_000507 or V3C99_001197 or V3C99_002456 or V3C99_004001 or V3C99_005832 or V3C99_009075 or V3C99_013637 or V3C99_018939 | -
MAR03421 | (7Z,10Z,13Z,16Z)-docosatetraenoyl-CoA + 10 CoA + 6 FAD + 10 H2O + 10 NAD+ -> 11 acetyl-CoA + 6 FADH2 + 10 H+ + 10 NADH | mitochondria | 4.2.1.17, 1.1.1.35, 1.1.1.211, 1.3.8.7, 1.3.8.8, 1.3.8.9, 2.3.1.16 | V3C99_000507 or V3C99_001197 or V3C99_002456 or V3C99_004001 or V3C99_005832 or V3C99_009075 or V3C99_013637 or V3C99_018939 | -
MAR03423 | (11Z,14Z)-eicosadienoyl-CoA + 9 CoA + 7 FAD + 9 H2O + 9 NAD+ -> 10 acetyl-CoA + 7 FADH2 + 9 H+ + 9 NADH | mitochondria | 4.2.1.17, 1.1.1.35, 1.1.1.211, 1.3.8.7, 1.3.8.8, 1.3.8.9, 2.3.1.16 | V3C99_000507 or V3C99_001197 or V3C99_002456 or V3C99_004001 or V3C99_005832 or V3C99_009075 or V3C99_013637 or V3C99_018939 | -
MAR03424 | (13Z,16Z)-docosadienoyl-CoA + 10 CoA + 8 FAD + 10 H2O + 10 NAD+ -> 11 acetyl-CoA + 8 FADH2 + 10 H+ + 10 NADH | mitochondria | 4.2.1.17, 1.1.1.35, 1.1.1.211, 1.3.8.7, 1.3.8.8, 1.3.8.9, 2.3.1.16 | V3C99_000507 or V3C99_001197 or V3C99_002456 or V3C99_004001 or V3C99_005832 or V3C99_009075 or V3C99_013637 or V3C99_018939 | -
MAR03425 | 10,13,16-docosatrienoyl-CoA + 10 CoA + 7 FAD + 10 H2O + 10 NAD+ -> 11 acetyl-CoA + 7 FADH2 + 10 H+ + 10 NADH | mitochondria | 4.2.1.17, 1.1.1.35, 1.1.1.211, 1.3.8.7, 1.3.8.8, 1.3.8.9, 2.3.1.16 | V3C99_000507 or V3C99_001197 or V3C99_002456 or V3C99_004001 or V3C99_005832 or V3C99_009075 or V3C99_013637 or V3C99_018939 | -
MAR09719 | (6Z,9Z,12Z,15Z)-octadecatetraenoyl-CoA + 8 CoA + 4 FAD + 8 H2O + 8 NAD+ -> 9 acetyl-CoA + 4 FADH2 + 8 H+ + 8 NADH | mitochondria | 4.2.1.17, 1.1.1.35, 1.1.1.211, 1.3.8.7, 1.3.8.8, 1.3.8.9, 2.3.1.16 | V3C99_000507 or V3C99_001197 or V3C99_002456 or V3C99_004001 or V3C99_005832 or V3C99_009075 or V3C99_013637 or V3C99_018939 | -
MAR03427 | (8Z,11Z,14Z,17Z)-eicosatetraenoyl-CoA + 9 CoA + 5 FAD + 9 H2O + 9 NAD+ -> 10 acetyl-CoA + 5 FADH2 + 9 H+ + 9 NADH | mitochondria | 4.2.1.17, 1.1.1.35, 1.1.1.211, 1.3.8.7, 1.3.8.8, 1.3.8.9, 2.3.1.16 | V3C99_000507 or V3C99_001197 or V3C99_002456 or V3C99_004001 or V3C99_005832 or V3C99_009075 or V3C99_013637 or V3C99_018939 | -
MAR03428 | (5Z,8Z,11Z,14Z,17Z)-eicosapentaenoyl-CoA + 9 CoA + 4 FAD + 9 H2O + 9 NAD+ -> 10 acetyl-CoA + 4 FADH2 + 9 H+ + 9 NADH | mitochondria | 4.2.1.17, 1.1.1.35, 1.1.1.211, 1.3.8.7, 1.3.8.8, 1.3.8.9, 2.3.1.16 | V3C99_000507 or V3C99_001197 or V3C99_002456 or V3C99_004001 or V3C99_005832 or V3C99_009075 or V3C99_013637 or V3C99_018939 | -
MAR03429 | (7Z,10Z,13Z,16Z,19Z)-docosapentaenoyl-CoA + 10 CoA + 5 FAD + 10 H2O + 10 NAD+ -> 11 acetyl-CoA + 5 FADH2 + 10 H+ + 10 NADH | mitochondria | 4.2.1.17, 1.1.1.35, 1.1.1.211, 1.3.8.7, 1.3.8.8, 1.3.8.9, 2.3.1.16 | V3C99_000507 or V3C99_001197 or V3C99_002456 or V3C99_004001 or V3C99_005832 or V3C99_009075 or V3C99_013637 or V3C99_018939 | -
MAR03430 | (4Z,7Z,10Z,13Z,16Z,19Z)-docosahexaenoyl-CoA + 10 CoA + 4 FAD + 10 H2O + 10 NAD+ -> 11 acetyl-CoA + 4 FADH2 + 10 H+ + 10 NADH | mitochondria | 4.2.1.17, 1.1.1.35, 1.1.1.211, 1.3.8.7, 1.3.8.8, 1.3.8.9, 2.3.1.16 | V3C99_000507 or V3C99_001197 or V3C99_002456 or V3C99_004001 or V3C99_005832 or V3C99_009075 or V3C99_013637 or V3C99_018939 | -
MAR03431 | (11Z,14Z,17Z)-eicosatrienoyl-CoA + 9 CoA + 6 FAD + 9 H2O + 9 NAD+ -> 10 acetyl-CoA + 6 FADH2 + 9 H+ + 9 NADH | mitochondria | 4.2.1.17, 1.1.1.35, 1.1.1.211, 1.3.8.7, 1.3.8.8, 1.3.8.9, 2.3.1.16 | V3C99_000507 or V3C99_001197 or V3C99_002456 or V3C99_004001 or V3C99_005832 or V3C99_009075 or V3C99_013637 or V3C99_018939 | -
MAR03432 | 13,16,19-docosatrienoyl-CoA + 10 CoA + 7 FAD + 10 H2O + 10 NAD+ -> 11 acetyl-CoA + 7 FADH2 + 10 H+ + 10 NADH | mitochondria | 4.2.1.17, 1.1.1.35, 1.1.1.211, 1.3.8.7, 1.3.8.8, 1.3.8.9, 2.3.1.16 | V3C99_000507 or V3C99_001197 or V3C99_002456 or V3C99_004001 or V3C99_005832 or V3C99_009075 or V3C99_013637 or V3C99_018939 | -
MAR03433 | 10,13,16,19-docosatetraenoyl-CoA + 10 CoA + 6 FAD + 10 H2O + 10 NAD+ -> 11 acetyl-CoA + 6 FADH2 + 10 H+ + 10 NADH | mitochondria | 4.2.1.17, 1.1.1.35, 1.1.1.211, 1.3.8.7, 1.3.8.8, 1.3.8.9, 2.3.1.16 | V3C99_000507 or V3C99_001197 or V3C99_002456 or V3C99_004001 or V3C99_005832 or V3C99_009075 or V3C99_013637 or V3C99_018939 | -

Subsystem: Beta oxidation of even-chain fatty acids (mitochondrial)